CDP-diacylglycerol biosynthesis II

Organism: Arabidopsis lyrata
Source: AlyrataCyc enzyme list, placed on PMN pathways by enzyme name (computationally predicted pathway/genome database)

Identifier: PWY0-1319
Pathway class: CDP-diacylglycerol Biosynthesis
Part of: phosphatidylglycerol biosynthesis I (plastidic)
Linked pathways: glycerone phosphate -> glycolysis I (from glucose 6-phosphate); a CDP-diacylglycerol -> cardiolipin biosynthesis I -> phosphatidylserine and phosphatidylethanolamine biosynthesis I
Evidence in the reference record: experimental

Summary (from the reference record of this pathway):
This pathway occurs in the plastid. It supplies CDP-diacylglycerol for phosphatidylglycerol biosynthesis. Plastid envelop and thylakoid membranes are predominated by glycolipids. Phosphatidylglycerol is the the only phospholipid found in chloroplast thylakoids, and is critical for the structural and functional integrity of the thylakoid membranes. Note that this pathway is different from CDP-diacylglycerol biosynthesis I. For the two acyl transfer reactions, the acyl donors are acyl-ACP, not acyl-CoA. In this pathway, phosphatidylglycerol is assembled de novo from the newly synthesized fatty acids (acyl-ACPs) within the plastid. It is also referred as the prokaryotic pathway. In Arabidopsis, this pathway accounts for about 85% of phosphatidylglycerol in the plastid.

Reactions in order:
1. glycerone phosphate + NAD(P)H + H+ => sn-glycerol 3-phosphate + NAD(P)+ (EC 1.1.1.94; GLYC3PDEHYDROGBIOSYN-RXN)
   no enzyme is linked to this step in the database
2. an acyl-[acyl-carrier protein] + sn-glycerol 3-phosphate => a 2-lysophosphatidate + a soluble [acyl-carrier protein] (EC 2.3.1.15; RXN-10462)
   enzyme: acyl-acp:sn-glycerol-3-phosphate 1-O-acyltransferase, encoded by AL6G53050, AL6G16040, AL6G51340, AL4G35110, AL3G22960, AL1G16550, AL1G10770, AL1G11740, AL1G46330, AL8G37210
3. a 2-lysophosphatidate + an acyl-[acyl-carrier protein] => a phosphatidate + a soluble [acyl-carrier protein] (EC 2.3.1.51; 1-ACYLGLYCEROL-3-P-ACYLTRANSFER-RXN)
   no enzyme is linked to this step in the database
4. CTP + a phosphatidate + H+ => a CDP-diacylglycerol + diphosphate (EC 2.7.7.41; CDPDIGLYSYN-RXN)
   enzyme: CTP:phosphatidate cytidyltransferase, encoded by AL7G31270, AL5G26920, AL5G42920, AL2G13440, AL4G44260, AL7G26060

Genes (16): AL6G53050, AL6G16040, AL6G51340, AL4G35110, AL3G22960, AL1G16550, AL1G10770, AL1G11740, AL1G46330, AL8G37210, AL7G31270, AL5G26920, AL5G42920, AL2G13440, AL4G44260, AL7G26060
